1,6-anhydro-N-acetylmuramate degradation in Reyranella soli

Class: Amino-sugar metabolism. Proteins placed by automatic annotation (unreviewed entries).

Member: anhydro-N-acetylmuramic acid kinase (EC 2.7.1.170). Genes: anmK (RSO01_08550, A0A512N3X0)
  1,6-anhydro-N-acetyl-beta-muramate + ATP + H2O = N-acetyl-D-muramate 6-phosphate + ADP + H(+) [RHEA:24952]
